A KEGG organism pathway
Organism: Leptospira biflexa serovar Patoc Patoc 1 (Paris) (Prokaryotes > Bacteria > Spirochaetota > Leptospira)
The steps and any description are KEGG's general ones. This genome's genes are matched to them by orthology.

Reaction sequence 1 (genes listed for only part of it):
1) UDP-N-acetyl-alpha-D-glucosamine => UDP-3-O-(3-hydroxytetradecanoyl)-N-acetylglucosamine. (3R)-3-Hydroxytetradecanoyl-[acyl-carrier protein] + UDP-N-acetyl-alpha-D-glucosamine <=> Acyl-carrier protein + UDP-3-O-(3-hydroxytetradecanoyl)-N-acetylglucosamine (R04567, EC 2.3.1.129). Catalysed by UDP-N-acetylglucosamine acyltransferase: lpxA (LEPBI_I0352).
2) UDP-3-O-(3-hydroxytetradecanoyl)-N-acetylglucosamine => UDP-3-O-(3-hydroxytetradecanoyl)-D-glucosamine. UDP-3-O-(3-hydroxytetradecanoyl)-N-acetylglucosamine + H2O <=> UDP-3-O-(3-hydroxytetradecanoyl)-D-glucosamine + Acetate (R04587, EC 3.5.1.108). Catalysed by UDP-3-O-[3-hydroxymyristoyl] N-acetylglucosamine deacetylase: lpxC (LEPBI_I1868).
3) UDP-3-O-(3-hydroxytetradecanoyl)-D-glucosamine => UDP-2,3-bis(3-hydroxytetradecanoyl)glucosamine. UDP-3-O-(3-hydroxytetradecanoyl)-D-glucosamine + (3R)-3-Hydroxytetradecanoyl-[acyl-carrier protein] <=> UDP-2,3-bis(3-hydroxytetradecanoyl)glucosamine + Acyl-carrier protein (R04550, EC 2.3.1.191). Catalysed by UDP-3-O-[3-hydroxymyristoyl] glucosamine N-acyltransferase: lpxD2 (LEPBI_I0657), lpxD (LEPBI_I2559).
4) UDP-2,3-bis(3-hydroxytetradecanoyl)glucosamine => Lipid X. UDP-2,3-bis(3-hydroxytetradecanoyl)glucosamine + H2O <=> UMP + Lipid X (R04549, EC 3.6.1.54). Catalysed by UDP-2,3-diacylglucosamine hydrolase: LEPBI_I2061.
5) UDP-2,3-bis(3-hydroxytetradecanoyl)glucosamine + Lipid X => Lipid A disaccharide. UDP-2,3-bis(3-hydroxytetradecanoyl)glucosamine + Lipid X <=> UDP + Lipid A disaccharide (R04606, EC 2.4.1.182). Catalysed by lipid-A-disaccharide synthase: lpxB (LEPBI_I2062).
6) Lipid A disaccharide => 2,3,2'3'-Tetrakis(3-hydroxytetradecanoyl)-D-glucosaminyl-1,6-beta-D-glucosamine 1,4'-bisphosphate. ATP + Lipid A disaccharide <=> ADP + 2,3,2'3'-Tetrakis(3-hydroxytetradecanoyl)-D-glucosaminyl-1,6-beta-D-glucosamine 1,4'-bisphosphate (R04657, EC 2.7.1.130). Catalysed by tetraacyldisaccharide 4'-kinase: LEPBI_I0940.
7) 2,3,2'3'-Tetrakis(3-hydroxytetradecanoyl)-D-glucosaminyl-1,6-beta-D-glucosamine 1,4'-bisphosphate => 3-Deoxy-D-manno-octulosonyl-lipid IV(A). 2,3,2'3'-Tetrakis(3-hydroxytetradecanoyl)-D-glucosaminyl-1,6-beta-D-glucosamine 1,4'-bisphosphate + CMP-3-deoxy-D-manno-octulosonate <=> 3-Deoxy-D-manno-octulosonyl-lipid IV(A) + CMP (R04658, EC 2.4.99.12). Catalysed by 3-deoxy-D-manno-octulosonic-acid transferase: LEPBI_I1332.
8) 3-Deoxy-D-manno-octulosonyl-lipid IV(A) => KDO2-lipid IVA. 3-Deoxy-D-manno-octulosonyl-lipid IV(A) + CMP-3-deoxy-D-manno-octulosonate <=> KDO2-lipid IVA + CMP (R05074, EC 2.4.99.13). Catalysed by 3-deoxy-D-manno-octulosonic-acid transferase: LEPBI_I1332.
9) KDO2-lipid IVA => Lauroyl-KDO2-lipid IV(A). Dodecanoyl-[acyl-carrier protein] + KDO2-lipid IVA <=> Lauroyl-KDO2-lipid IV(A) + Acyl-carrier protein (R05146, EC 2.3.1.241). Catalysed by Kdo2-lipid IVA lauroyltransferase/acyltransferase: LEPBI_I3234.
10) Lauroyl-KDO2-lipid IV(A) => KDO2-lipid A. Reaction R05075. No gene is listed for this step.

Further reactions:
4'-Dephosphorylated 1-PEtN-KDO-lipid A => H. pylori KDO-lipid A. 4'-Dephosphorylated 1-PEtN-KDO-lipid A + H2O <=> H. pylori KDO-lipid A + (R)-3-(Tetradecanoyloxy)hexadecanoic acid (R12204, EC 3.1.1.-). Catalysed by lipid A 3-O-deacylase: Hypothetical protein (LEPBI_I2754).
KDO2-lipid A => 3'-O-Deacylated KDO2-lipid A. KDO2-lipid A + H2O <=> 3'-O-Deacylated KDO2-lipid A + (R)-3-(Tetradecanoyloxy)tetradecanoic acid (R12196, EC 3.1.1.-). Catalysed by lipid A 3-O-deacylase: Hypothetical protein.
D-Arabinose 5-phosphate => 3-Deoxy-D-manno-octulosonate 8-phosphate. 3-Deoxy-D-manno-octulosonate 8-phosphate + Orthophosphate <=> Phosphoenolpyruvate + D-Arabinose 5-phosphate + H2O (R03254, EC 2.5.1.55). Catalysed by 2-dehydro-3-deoxyphosphooctonate aldolase (KDO 8-P synthase): kdsA (LEPBI_I1646).
3-Deoxy-D-manno-octulosonate => CMP-3-deoxy-D-manno-octulosonate. CTP + 3-Deoxy-D-manno-octulosonate <=> Diphosphate + CMP-3-deoxy-D-manno-octulosonate (R03351, EC 2.7.7.38). Catalysed by 3-deoxy-manno-octulosonate cytidylyltransferase (CMP-KDO synthetase): kdsB (LEPBI_I0199).
Sedoheptulose 7-phosphate <=> D-glycero-beta-D-manno-Heptose 7-phosphate (R05645, EC 5.3.1.28). Catalysed by D-sedoheptulose 7-phosphate isomerase: gmhA (LEPBI_I1621).
D-glycero-beta-D-manno-Heptose 1-phosphate => ADP-D-glycero-beta-D-manno-heptose. ATP + D-glycero-beta-D-manno-Heptose 1-phosphate <=> Diphosphate + ADP-D-glycero-beta-D-manno-heptose (R05644, EC 2.7.7.70). Catalysed by D-glycero-beta-D-manno-heptose 1-phosphate adenylyltransferase: LEPBI_I1644.
ADP-D-glycero-beta-D-manno-heptose <=> ADP-L-glycero-beta-D-manno-heptose (R05176, EC 5.1.3.20). Catalysed by ADP-L-glycero-D-manno-heptose 6-epimerase: hldD (LEPBI_I1982).
Sedoheptulose 7-phosphate <=> D-glycero-alpha-D-manno-Heptose 7-phosphate (R09769, EC 5.3.1.28). Catalysed by D-sedoheptulose 7-phosphate isomerase: gmhA.
Octadecanoyl-[acyl-carrier protein] + H. pylori KDO2-lipid IVA <=> Stearoyl-KDO2-lipid IVA + Acyl-carrier protein (R12193, EC 2.3.1.-). Catalysed by Kdo2-lipid IVA lauroyltransferase/acyltransferase: LEPBI_I3234.
D-Arabinose 5-phosphate <=> D-Ribulose 5-phosphate (R01530, EC 5.3.1.13). Catalysed by arabinose-5-phosphate isomerase: LEPBI_I3411.
3-Deoxy-D-manno-octulosonyl-lipid IV(A) + CMP-3-deoxy-D-manno-octulosonate <=> Di[3-deoxy-D-manno-octulosonyl]-lipid IV(A) + CMP (R06285, EC 2.4.99.13). Catalysed by 3-deoxy-D-manno-octulosonic-acid transferase: LEPBI_I1332.

Other genes on the map:
LEPBI_I1789: Putative ADP-heptose:LPS heptosyltransferase II [K02843; EC 2.4.99.24]

This pathway is Lipopolysaccharide biosynthesis - Leptospira biflexa serovar Patoc Patoc 1 (Paris).
KEGG pathway lbi00540
Class: Metabolism > Glycan biosynthesis and metabolism

Lipopolysaccharide (LPS) is the major component of the outer membrane of Gram-negative bacteria consisting of three domains: a hydrophobic anchor called lipid A, a non-repeating core oligosaccharide (OS) and a repetitive glycan polymer called O-antigen or O-polysaccharide (O-PS). The enzymes for the biosynthesis of lipid A are well conserved among Gram-negative bacterial species. The core OS connecting lipid A with O-antigen is divided into inner and outer parts. Five core types, K-12 and R1-R4, are identified in Escherichia coli, with the common inner part composed of Kdo (ketodeoxyoctulosonic acid) and Hep (heptose) residues and the outer part made of various sugar residues. O-antigen is the most variable part used for serotyping of pathogenic Escherichia coli, where about 170 types are known. All three domains are involved in toxicity, pathogenicity, antimicrobial resistance and other activities.
